Chromatin organisation > post-translational histone modification > histone methylation > arginine methylation > TDRD3-TOP3B methyl-arginine reader complex > reader component *(TDRD3)
Solanum tuberosum, MapMan bin assignment (Mercator4 v7, UniTato)

Identifier: 11.3.1.2.3.1
Parent bin: Chromatin organisation > post-translational histone modification > histone methylation > arginine methylation > TDRD3-TOP3B methyl-arginine reader complex

Genes assigned to this bin (1):
- Soltu.DM.12G024530
